Propanoate metabolism - Microbacterium plantarum
KEGG pathway mpln00640
Organism: Microbacterium plantarum (Prokaryotes > Bacteria > Actinomycetota > Microbacterium)
Projected from a reference pathway through KEGG orthologs, so not all of it need apply to this organism.
Class: Metabolism > Carbohydrate metabolism

[Reactions]
* Propanoyl-CoA <=> Propenoyl-CoA. Propanoyl-CoA + Oxygen <=> Propenoyl-CoA + Hydrogen peroxide (R12356, EC 1.3.3.6). Catalysed by acyl-CoA oxidase: VC184_01230.
* Propenoyl-CoA <=> 3-Hydroxypropionyl-CoA. 3-Hydroxypropionyl-CoA <=> Propenoyl-CoA + H2O (R03045, EC 4.2.1.17). Catalysed by enoyl-CoA hydratase: VC184_02235.
* Propanoyl-CoA => (S)-Methylmalonyl-CoA. ATP + Propanoyl-CoA + HCO3- <=> ADP + Orthophosphate + (S)-Methylmalonyl-CoA (R01859, EC 6.4.1.3). Catalysed by acetyl-CoA/propionyl-CoA/long-chain acyl-CoA carboxylase, biotin carboxylase, biotin carboxyl carrier protein: VC184_12260; propionyl-CoA/long-chain acyl-CoA carboxylase carboxyl transferase subunit: VC184_12225.
* Oxaloacetate + Propanoyl-CoA <=> 2-Methylcitrate. 2-Methylcitrate + CoA <=> Propanoyl-CoA + Oxaloacetate + H2O (R00931, EC 2.3.3.5). Catalysed by 2-methylcitrate synthase: VC184_02225.
* 2-Methylcitrate => (Z)-But-2-ene-1,2,3-tricarboxylate. 2-Methylcitrate <=> (Z)-But-2-ene-1,2,3-tricarboxylate + H2O (R04424, EC 4.2.1.79). Catalysed by 2-methylcitrate dehydratase: VC184_02215.
* (Z)-But-2-ene-1,2,3-tricarboxylate <=> (2S,3R)-3-Hydroxybutane-1,2,3-tricarboxylate. (2S,3R)-3-Hydroxybutane-1,2,3-tricarboxylate <=> (Z)-But-2-ene-1,2,3-tricarboxylate + H2O (R04425, EC 4.2.1.99). Catalysed by aconitate hydratase A / 2-methylisocitrate dehydratase: acnA (VC184_06120).
* (2S,3R)-3-Hydroxybutane-1,2,3-tricarboxylate <=> Succinate. (2S,3R)-3-Hydroxybutane-1,2,3-tricarboxylate <=> Pyruvate + Succinate (R00409, EC 4.1.3.30). Catalysed by isocitrate/methylisocitrate lyase: aceA (VC184_03855); methylisocitrate lyase: prpB (VC184_02220).
* Propanoyl-CoA <=> Propionyladenylate. Propionyladenylate + CoA <=> AMP + Propanoyl-CoA (R00926, EC 6.2.1.1). Catalysed by acetyl-CoA synthetase: VC184_04450, acs (VC184_10715).
* Propionyladenylate <=> Propanoate. ATP + Propanoate <=> Diphosphate + Propionyladenylate (R01354, EC 6.2.1.1). Catalysed by acetyl-CoA synthetase: VC184_04450, acs.
* Propanoyl phosphate <=> Propanoyl-CoA. Propanoyl-CoA + Orthophosphate <=> Propanoyl phosphate + CoA (R00921, EC 2.3.1.8). Catalysed by phosphate acetyltransferase: pta (VC184_04520).
* 2-Oxobutanoate <=> Propanoyl-CoA. 2-Oxobutanoate + CoA <=> Propanoyl-CoA + Formate (R06987, EC 2.3.1.54). Catalysed by formate C-acetyltransferase: pflB (VC184_11030).
* Thiamin diphosphate + 2-Oxobutanoate => 2-(alpha-Hydroxypropyl)thiamine diphosphate. 2-Oxobutanoate + Thiamin diphosphate <=> 2-(alpha-Hydroxypropyl)thiamine diphosphate + CO2 (R10996, EC 1.2.4.4). Catalysed by 2-oxoisovalerate dehydrogenase E1 component subunit alpha: VC184_15825; 2-oxoisovalerate dehydrogenase E1 component subunit beta: VC184_15820.
* 2-(alpha-Hydroxypropyl)thiamine diphosphate + Enzyme N6-(lipoyl)lysine <=> Enzyme N6-(S-propyldihydrolipoyl)lysine + Thiamin diphosphate (R10997, EC 1.2.4.4). Catalysed by 2-oxoisovalerate dehydrogenase E1 component subunit alpha: VC184_15825; 2-oxoisovalerate dehydrogenase E1 component subunit beta: VC184_15820.
* Enzyme N6-(S-propyldihydrolipoyl)lysine => Enzyme N6-(dihydrolipoyl)lysine + Propanoyl-CoA. Propanoyl-CoA + Enzyme N6-(dihydrolipoyl)lysine <=> CoA + Enzyme N6-(S-propyldihydrolipoyl)lysine (R10998, EC 2.3.1.168). Catalysed by 2-oxoisovalerate dehydrogenase E2 component (dihydrolipoyl transacylase): VC184_15815.
* Enzyme N6-(dihydrolipoyl)lysine => Enzyme N6-(lipoyl)lysine. Enzyme N6-(dihydrolipoyl)lysine + NAD+ <=> Enzyme N6-(lipoyl)lysine + NADH + H+ (R07618, EC 1.8.1.4). Catalysed by dihydrolipoyl dehydrogenase: lpdA (VC184_05275), lpdA (VC184_06035).
* Propanoate <=> Propanoyl phosphate. ATP + Propanoate <=> ADP + Propanoyl phosphate (R01353, EC 2.7.2.1). Catalysed by acetate kinase: VC184_04525.
* beta-Alanine <=> 3-Oxopropanoate. beta-Alanine + 2-Oxoglutarate <=> 3-Oxopropanoate + L-Glutamate (R00908, EC 2.6.1.19). Catalysed by 4-aminobutyrate aminotransferase / (S)-3-amino-2-methylpropionate transaminase / 5-aminovalerate transaminase: gabT (VC184_03905).
* Acetyl-CoA => Malonyl-CoA. ATP + Acetyl-CoA + HCO3- <=> ADP + Orthophosphate + Malonyl-CoA (R00742, EC 6.4.1.2). Catalysed by acetyl-CoA/propionyl-CoA/long-chain acyl-CoA carboxylase, biotin carboxylase, biotin carboxyl carrier protein: VC184_12260.
* Succinate <=> Succinyl-CoA. ATP + Succinate + CoA <=> ADP + Orthophosphate + Succinyl-CoA (R00405, EC 6.2.1.5). Catalysed by succinyl-CoA synthetase alpha subunit: sucD (VC184_12755); succinyl-CoA synthetase beta subunit: sucC (VC184_12760).
* 2-Hydroxybutanoic acid <=> 2-Oxobutanoate. 2-Hydroxybutanoic acid + NAD+ <=> 2-Oxobutanoate + NADH + H+ (R01000, EC 1.1.1.27). Catalysed by L-lactate dehydrogenase: VC184_15255.

[Compounds on the reference map, across all species]
Acetyl-CoA; Oxaloacetate; Succinate; Thiamin diphosphate; Malonyl-CoA; Succinyl-CoA; beta-Alanine; Propanoyl-CoA; 2-Oxobutanoate; Glycerone phosphate; Propanoate; (S)-Lactate; 3-Oxopropanoate; (S)-Lactaldehyde; Propanal; Acrylic acid; Methylglyoxal; Propane-1,2-diol; (S)-Methylmalonyl-CoA; Propynoate; Lactoyl-CoA; Propenoyl-CoA; 3-Hydroxypropanoate; (R)-Methylmalonyl-CoA; Methylmalonate; 2-Methylcitrate; beta-Alanyl-CoA; Propanoyl phosphate; (Z)-But-2-ene-1,2,3-tricarboxylate; (2S,3R)-3-Hydroxybutane-1,2,3-tricarboxylate; Hydroxyacetone; 3-Hydroxypropionyl-CoA; Propane-1-ol; Propionyladenylate; 2-Hydroxybutanoic acid; 3-Oxopropionyl-CoA; (S)-Methylmalonate semialdehyde; Enzyme N6-(lipoyl)lysine; Enzyme N6-(dihydrolipoyl)lysine; 2-(alpha-Hydroxypropyl)thiamine diphosphate; Enzyme N6-(S-propyldihydrolipoyl)lysine; 2-Methyl-trans-aconitate

[Modules complete in this genome]
* Methylcitrate cycle (M00982)

[Related pathways]
* Glycolysis / Gluconeogenesis; Citrate cycle (TCA cycle); Glycine, serine and threonine metabolism; Cysteine and methionine metabolism; Valine, leucine and isoleucine degradation; beta-Alanine metabolism; Pyruvate metabolism; C5-Branched dibasic acid metabolism; Pantothenate and CoA biosynthesis
